# Protein modification > phosphorylation > CMGC protein kinase superfamily > protein kinase (CLK/LAMMER)

Organism: Cardamine hirsuta
Source: MapMan bin assignment (PLAZA 5.0)

Genes assigned to this bin (3):
- CARHR232110
- CARHR163480
- CARHR240630

Identifier: 18.4.3.2
Parent bin: Protein modification > phosphorylation > CMGC protein kinase superfamily
